Glycolysis in Bradyrhizobium frederickii

Class: Carbohydrate degradation. Proteins placed by automatic annotation (unreviewed entries).

Sub-pathway: D-glyceraldehyde 3-phosphate and glycerone phosphate from D-glucose
Step 2 of 4: glucose-6-phosphate isomerase (EC 5.3.1.9). Genes: tal (E4K66_08445, A0A4Y9LDT4)
  alpha-D-glucose 6-phosphate = beta-D-fructose 6-phosphate [RHEA:11816]
Step 4 of 4: fructose-bisphosphate aldolase (EC 4.1.2.13). Genes: E4K66_33040 (A0A4Y9KWI3), E4K66_33035 (A0A4Y9KWU3), E4K66_01140 (A0A4Y9LGB3)
  beta-D-fructose 1,6-bisphosphate = D-glyceraldehyde 3-phosphate + dihydroxyacetone phosphate [RHEA:14729]

Sub-pathway: D-glyceraldehyde 3-phosphate from glycerone phosphate
Step 1 of 1: triose-phosphate isomerase (EC 5.3.1.1). Genes: tpiA (E4K66_28255, A0A4Y9KX38)
  D-glyceraldehyde 3-phosphate = dihydroxyacetone phosphate [RHEA:18585]

Sub-pathway: pyruvate from D-glyceraldehyde 3-phosphate
Step 2 of 5: phosphoglycerate kinase (EC 2.7.2.3). Genes: pgk (E4K66_33045, A0A4Y9KW62)
  (2R)-3-phosphoglycerate + ATP = (2R)-3-phospho-glyceroyl phosphate + ADP [RHEA:14801]
Step 3 of 5: phosphoglycerate mutase (2,3-diphosphoglycerate-dependent) (EC 5.4.2.11); phosphoglycerate mutase (2,3-diphosphoglycerate-independent) (EC 5.4.2.12). Genes: gpmA (E4K66_20750, A0A4Y9L0L5)
  (2R)-2-phosphoglycerate = (2R)-3-phosphoglycerate [RHEA:15901]
Step 4 of 5: phosphopyruvate hydratase (EC 4.2.1.11). Genes: eno (E4K66_28305, A0A4Y9KX48)
  (2R)-2-phosphoglycerate = phosphoenolpyruvate + H2O [RHEA:10164]
Step 5 of 5: pyruvate kinase (EC 2.7.1.40). Genes: pyk (E4K66_26605, A0A4Y9KVY6)
  pyruvate + ATP = phosphoenolpyruvate + ADP + H(+) [RHEA:18157]
